3-deoxy-D-manno-octulosonate biosynthesis in Leptospira koniambonensis

Class: Carbohydrate biosynthesis. Proteins placed by automatic annotation (unreviewed entries).

Sub-pathway: 3-deoxy-D-manno-octulosonate from D-ribulose 5-phosphate
Step 2 of 3: 3-deoxy-8-phosphooctulonate synthase (EC 2.5.1.55). Genes: kdsA (EHQ52_00420, A0A4V3JNR0)
  D-arabinose 5-phosphate + phosphoenolpyruvate + H2O = 3-deoxy-alpha-D-manno-2-octulosonate-8-phosphate + phosphate [RHEA:14053]
